Organism: Tolumonas osonensis. Proteins placed by automatic annotation (unreviewed entries).

Member: aconitate hydratase (EC 4.2.1.3); 2-methylisocitrate dehydratase (EC 4.2.1.99). Genes: HNR75_001036 (A0A841G7R8)
  citrate = D-threo-isocitrate [RHEA:10336]
  (2S,3R)-3-hydroxybutane-1,2,3-tricarboxylate = 2-methyl-cis-aconitate + H2O [RHEA:17941]

Pathway: propanoate degradation (organic acid metabolism) in Tolumonas osonensis.
